# Biosynthesis of unsaturated fatty acids - Chromobacterium rhizoryzae
KEGG pathway crz01040
Organism: Chromobacterium rhizoryzae (Prokaryotes > Bacteria > Betaproteobacteria > Chromobacterium)
Derived from the reference map by orthology, which does not show that the pathway is active here.
Class: Metabolism > Lipid metabolism

Reactions
  Palmitoyl-CoA => Hexadecanoic acid. Palmitoyl-CoA + H2O <=> CoA + Hexadecanoic acid (R01274, EC 3.1.2.2, 3.1.2.-). Catalysed by acyl-CoA thioesterase I: D1345_03345, D1345_09140; acyl-CoA thioesterase: D1345_11825.
  Stearoyl-CoA => Oleoyl-CoA. Stearoyl-CoA + 2 Ferrocytochrome b5 + Oxygen + 2 H+ <=> Oleoyl-CoA + 2 Ferricytochrome b5 + 2 H2O (R02222, EC 1.14.19.1). Catalysed by stearoyl-CoA desaturase (Delta-9 desaturase): D1345_05210.
  Palmitoyl-CoA => Palmitoleoyl-CoA. Palmitoyl-CoA + 2 Ferrocytochrome b5 + Oxygen + 2 H+ <=> Palmitoleoyl-CoA + 2 Ferricytochrome b5 + 2 H2O (R12173, EC 1.14.19.1). Catalysed by stearoyl-CoA desaturase (Delta-9 desaturase): D1345_05210.
